Pathway: Proteasome - Spironucleus salmonicida
KEGG pathway ssao03050
Organism: Spironucleus salmonicida (Eukaryotes > Protists > Metamonada > Diplomonads)
Projected from a reference pathway through KEGG orthologs, so not all of it need apply to this organism.
Only part of this genome's gene assignments is listed here.
Class: Genetic Information Processing > Folding, sorting and degradation

Genes
* SS50377_24498 (94298521): 20S proteasome subunit alpha 6 [K02725; EC 3.4.25.1]
* SS50377_28145 (94302168): 20S proteasome subunit alpha 2 [K02726; EC 3.4.25.1]
* SS50377_24216 (94298239): 20S proteasome subunit alpha 7 [K02727; EC 3.4.25.1]
* SS50377_21127 (94295150): 20S proteasome subunit alpha 3 [K02728; EC 3.4.25.1]
* SS50377_23497 (94297520): 20S proteasome subunit alpha 5 [K02729; EC 3.4.25.1]
* SS50377_21523 (94295546): 20S proteasome subunit alpha 1 [K02730; EC 3.4.25.1]
* SS50377_25030 (94299053): 20S proteasome subunit alpha 4 [K02731; EC 3.4.25.1]
* SS50377_20106 (94294129): 20S proteasome subunit beta 6 [K02732; EC 3.4.25.1]
* SS50377_28421 (94302444): 20S proteasome subunit beta 4 [K02734; EC 3.4.25.1]
* SS50377_28226 (94302249): 20S proteasome subunit beta 3 [K02735; EC 3.4.25.1]
* SS50377_23074 (94297097): 20S proteasome subunit beta 7 [K02736; EC 3.4.25.1]
* SS50377_23564 (94297587): 20S proteasome subunit beta 5 [K02737; EC 3.4.25.1]
* SS50377_28016 (94302039): 20S proteasome subunit beta 1 [K02738; EC 3.4.25.1]
* SS50377_20506 (94294529): 20S proteasome subunit beta 2 [K02739; EC 3.4.25.1]
* SS50377_22796 (94296819): 26S proteasome regulatory subunit N1 [K03028]
* SS50377_28788 (94302811): 26S proteasome regulatory subunit N1 [K03028]
* SS50377_23480 (94297503): 26S proteasome regulatory subunit N11 [K03030]
* SS50377_22801 (94296824): 26S proteasome regulatory subunit T1 [K03061]
* SS50377_21471 (94295494): 26S proteasome regulatory subunit T2 [K03062]
* SS50377_25401 (94299424): 26S proteasome regulatory subunit T3 [K03063]
* SS50377_25672 (94299695): 26S proteasome regulatory subunit T4 [K03064]
* SS50377_23816 (94297839): 26S proteasome regulatory subunit T5 [K03065]
* SS50377_26164 (94300187): 26S proteasome regulatory subunit T6 [K03066]
